# Citrate cycle (TCA cycle) - Linepithema humile (Argentine ant)
KEGG pathway lhu00020
Organism: Linepithema humile (Argentine ant) (Eukaryotes > Animals > Insects > Hymenoptera)
Projected from a reference pathway through KEGG orthologs, so not all of it need apply to this organism.
Class: Metabolism > Carbohydrate metabolism

The citrate cycle (TCA cycle, Krebs cycle) is an important aerobic pathway for the final steps of the oxidation of carbohydrates and fatty acids. The cycle starts with acetyl-CoA, the activated form of acetate, derived from glycolysis and pyruvate oxidation for carbohydrates and from beta oxidation of fatty acids. The two-carbon acetyl group in acetyl-CoA is transferred to the four-carbon compound of oxaloacetate to form the six-carbon compound of citrate. In a series of reactions two carbons in citrate are oxidized to CO2 and the reaction pathway supplies NADH for use in the oxidative phosphorylation and other metabolic processes. The pathway also supplies important precursor metabolites including 2-oxoglutarate. At the end of the cycle the remaining four-carbon part is transformed back to oxaloacetate. According to the genome sequence data, many organisms seem to lack genes for the full cycle, but contain genes for specific segments.

## Citrate cycle (TCA cycle, Krebs cycle) (module M00009, complete in this genome)
1) Acetyl-CoA + Oxaloacetate <=> Citrate. Citrate + CoA <=> Acetyl-CoA + H2O + Oxaloacetate (R00351, EC 2.3.3.1). Catalysed by citrate synthase: kdn (105668941), 105673478.
2) Citrate <=> Isocitrate. Citrate <=> cis-Aconitate + H2O (R01325, EC 4.2.1.3). Catalysed by aconitate hydratase: 105672541, 105673818. Then: Isocitrate <=> cis-Aconitate + H2O (R01900, EC 4.2.1.3). Catalysed by aconitate hydratase: 105672541, 105673818. Alternatively: Citrate <=> Isocitrate (R01324, EC 4.2.1.3). Catalysed by aconitate hydratase: 105672541, 105673818.
3) Isocitrate => 2-Oxoglutarate. Isocitrate + NADP+ <=> Oxalosuccinate + NADPH + H+ (R01899, EC 1.1.1.42). Catalysed by isocitrate dehydrogenase: Idh (105670311). Then: Oxalosuccinate <=> 2-Oxoglutarate + CO2 (R00268, EC 1.1.1.42). Catalysed by isocitrate dehydrogenase: Idh. Alternatively: Isocitrate + NADP+ <=> 2-Oxoglutarate + CO2 + NADPH + H+ (R00267, EC 1.1.1.42). Catalysed by isocitrate dehydrogenase: Idh. Alternatively: Isocitrate + NAD+ <=> 2-Oxoglutarate + CO2 + NADH + H+ (R00709, EC 1.1.1.41). Catalysed by isocitrate dehydrogenase (NAD+): Idh3g (105668819), Idh3a (105678292), Idh3b (105679133).
4) 2-Oxoglutarate + Enzyme N6-(lipoyl)lysine => [Dihydrolipoyllysine-residue succinyltransferase] S-succinyldihydrolipoyllysine. 2-Oxoglutarate + Thiamin diphosphate <=> 3-Carboxy-1-hydroxypropyl-ThPP + CO2 (R00621, EC 1.2.4.2). Catalysed by 2-oxoglutarate dehydrogenase E1 component: Nc73EF (105668325), 105677959. Then: 3-Carboxy-1-hydroxypropyl-ThPP + Enzyme N6-(lipoyl)lysine <=> [Dihydrolipoyllysine-residue succinyltransferase] S-succinyldihydrolipoyllysine + Thiamin diphosphate (R03316, EC 1.2.4.2). Catalysed by 2-oxoglutarate dehydrogenase E1 component: Nc73EF, 105677959. Alternatively: 2-Oxoglutarate + Enzyme N6-(lipoyl)lysine <=> [Dihydrolipoyllysine-residue succinyltransferase] S-succinyldihydrolipoyllysine + CO2 (R01700, EC 1.2.4.2). Catalysed by 2-oxoglutarate dehydrogenase E1 component: Nc73EF, 105677959.
5) [Dihydrolipoyllysine-residue succinyltransferase] S-succinyldihydrolipoyllysine <=> Succinyl-CoA + Enzyme N6-(dihydrolipoyl)lysine. Succinyl-CoA + Enzyme N6-(dihydrolipoyl)lysine <=> CoA + [Dihydrolipoyllysine-residue succinyltransferase] S-succinyldihydrolipoyllysine (R02570, EC 2.3.1.61). Catalysed by 2-oxoglutarate dehydrogenase E2 component (dihydrolipoamide succinyltransferase): 105676001.
6) Enzyme N6-(dihydrolipoyl)lysine <=> Enzyme N6-(lipoyl)lysine. Enzyme N6-(dihydrolipoyl)lysine + NAD+ <=> Enzyme N6-(lipoyl)lysine + NADH + H+ (R07618, EC 1.8.1.4). Catalysed by dihydrolipoyl dehydrogenase: 105667640.
7) Succinyl-CoA <=> Succinate. GTP + Succinate + CoA <=> GDP + Orthophosphate + Succinyl-CoA (R00432, EC 6.2.1.4). Catalysed by succinyl-CoA synthetase alpha subunit: Scsalpha1 (105677571); succinyl-CoA synthetase beta subunit: ScsbetaG (105667718), ScsbetaA (105679623). Alternatively: ITP + Succinate + CoA <=> IDP + Orthophosphate + Succinyl-CoA (R00727, EC 6.2.1.4). Catalysed by succinyl-CoA synthetase alpha subunit: Scsalpha1; succinyl-CoA synthetase beta subunit: ScsbetaG, ScsbetaA.
8) Succinate <=> Fumarate. Quinone + Succinate <=> Hydroquinone + Fumarate (R02164, EC 1.3.5.1). Catalysed by succinate dehydrogenase (ubiquinone) flavoprotein subunit: 105675674, SdhA (105675706); succinate dehydrogenase (ubiquinone) iron-sulfur subunit: 105668392, SdhB (105675560); succinate dehydrogenase (ubiquinone) cytochrome b560 subunit: 105669430; succinate dehydrogenase (ubiquinone) membrane anchor subunit: SdhD (105677497).
9) Fumarate <=> (S)-Malate. (S)-Malate <=> Fumarate + H2O (R01082, EC 4.2.1.2). Catalysed by fumarate hydratase, class II: 105671475.
10) (S)-Malate <=> Oxaloacetate. (S)-Malate + NAD+ <=> Oxaloacetate + NADH + H+ (R00342, EC 1.1.1.37). Catalysed by malate dehydrogenase: Mdh1 (105671860); malate dehydrogenase: 105667713, Mdh2 (105679079), 105679341.

## Pyruvate oxidation, pyruvate => acetyl-CoA (module M00307, complete in this genome)
1) Pyruvate + Thiamin diphosphate => 2-(alpha-Hydroxyethyl)thiamine diphosphate. Pyruvate + Thiamin diphosphate <=> 2-(alpha-Hydroxyethyl)thiamine diphosphate + CO2 (R00014, EC 1.2.4.1). Catalysed by pyruvate dehydrogenase E1 component subunit alpha: 105667497, 105679856; pyruvate dehydrogenase E1 component subunit beta: 105674247, Pdhb (105675422).
2) 2-(alpha-Hydroxyethyl)thiamine diphosphate + Enzyme N6-(lipoyl)lysine <=> [Dihydrolipoyllysine-residue acetyltransferase] S-acetyldihydrolipoyllysine + Thiamin diphosphate (R03270, EC 1.2.4.1). Catalysed by pyruvate dehydrogenase E1 component subunit alpha: 105667497, 105679856; pyruvate dehydrogenase E1 component subunit beta: 105674247, Pdhb.
3) [Dihydrolipoyllysine-residue acetyltransferase] S-acetyldihydrolipoyllysine <=> Acetyl-CoA + Enzyme N6-(dihydrolipoyl)lysine. Acetyl-CoA + Enzyme N6-(dihydrolipoyl)lysine <=> CoA + [Dihydrolipoyllysine-residue acetyltransferase] S-acetyldihydrolipoyllysine (R02569, EC 2.3.1.12). Catalysed by pyruvate dehydrogenase E2 component (dihydrolipoyllysine-residue acetyltransferase): muc (105669637), 105674260.
Alternative to steps 1-3: Pyruvate => Acetyl-CoA. Pyruvate + CoA + NAD+ <=> Acetyl-CoA + CO2 + NADH + H+ (R00209, EC 1.2.1.104). Catalysed by pyruvate dehydrogenase E1 component subunit alpha: 105667497, 105679856; pyruvate dehydrogenase E1 component subunit beta: 105674247, Pdhb; dihydrolipoyl dehydrogenase: 105667640; pyruvate dehydrogenase E2 component (dihydrolipoyllysine-residue acetyltransferase): muc, 105674260.
4) Enzyme N6-(dihydrolipoyl)lysine <=> Enzyme N6-(lipoyl)lysine. Reaction R07618 (105667640), as in step 6 of module M00009.

## Further reactions
Acetyl-CoA + Oxaloacetate <=> Citrate. ATP + Citrate + CoA <=> ADP + Orthophosphate + Acetyl-CoA + Oxaloacetate (R00352, EC 2.3.3.8). Catalysed by ATP citrate (pro-S)-lyase: ATPCL (105675266).
Oxaloacetate => Phosphoenolpyruvate. GTP + Oxaloacetate <=> GDP + Phosphoenolpyruvate + CO2 (R00431, EC 4.1.1.32). Catalysed by phosphoenolpyruvate carboxykinase (GTP): 105667920.
Oxaloacetate => Phosphoenolpyruvate. ITP + Oxaloacetate <=> IDP + Phosphoenolpyruvate + CO2 (R00726, EC 4.1.1.32). Catalysed by phosphoenolpyruvate carboxykinase (GTP): 105667920.
Pyruvate => Oxaloacetate. ATP + Pyruvate + HCO3- <=> ADP + Orthophosphate + Oxaloacetate (R00344, EC 6.4.1.1). Catalysed by pyruvate carboxylase: PCB (105669907).

## Compounds on the reference map, across all species
Pyruvate; Acetyl-CoA; 2-Oxoglutarate; Oxaloacetate; Succinate; Thiamin diphosphate; Phosphoenolpyruvate; Succinyl-CoA; Fumarate; (S)-Malate; Citrate; Isocitrate; cis-Aconitate; 2-(alpha-Hydroxyethyl)thiamine diphosphate; Oxalosuccinate; 3-Carboxy-1-hydroxypropyl-ThPP; Enzyme N6-(lipoyl)lysine; Enzyme N6-(dihydrolipoyl)lysine; [Dihydrolipoyllysine-residue succinyltransferase] S-succinyldihydrolipoyllysine; [Dihydrolipoyllysine-residue acetyltransferase] S-acetyldihydrolipoyllysine

## Modules complete in this genome
Citrate cycle, first carbon oxidation, oxaloacetate => 2-oxoglutarate (M00010)
Citrate cycle, second carbon oxidation, 2-oxoglutarate => oxaloacetate (M00011)
Gluconeogenesis, oxaloacetate => fructose-6P (M00003)
Citrate cycle (TCA cycle, Krebs cycle) (M00009)
Pyruvate oxidation, pyruvate => acetyl-CoA (M00307)

## Related pathways
Glycolysis / Gluconeogenesis; Ascorbate and aldarate metabolism; Fatty acid biosynthesis; Fatty acid elongation; Fatty acid degradation; Oxidative phosphorylation; Arginine biosynthesis; Alanine, aspartate and glutamate metabolism; Valine, leucine and isoleucine degradation; Tyrosine metabolism; D-Amino acid metabolism; Glyoxylate and dicarboxylate metabolism
